Organism: Fusarium sporotrichioides. Proteins placed by automatic annotation (unreviewed entries).

Sub-pathway: dimethylallyl diphosphate from isopentenyl diphosphate
Step 1 of 1: isopentenyl-diphosphate Delta-isomerase (EC 5.3.3.2). Genes: FSPOR_4448 (A0A395SCB4)
  isopentenyl diphosphate = dimethylallyl diphosphate [RHEA:23284]

Pathway: dimethylallyl diphosphate biosynthesis (isoprenoid biosynthesis) in Fusarium sporotrichioides.
